Organism: Alishewanella jeotgali KCTC 22429. Proteins placed by automatic annotation (unreviewed entries).

Member: anhydro-N-acetylmuramic acid kinase (EC 2.7.1.170). Genes: anmK (AJE_11459, H3ZFZ5)
  1,6-anhydro-N-acetyl-beta-muramate + ATP + H2O = N-acetyl-D-muramate 6-phosphate + ADP + H(+) [RHEA:24952]
Member: N-acetylmuramic acid 6-phosphate etherase (EC 4.2.1.126). Genes: murQ (AJE_11244, H3ZFM6)
  N-acetyl-D-muramate 6-phosphate + H2O = N-acetyl-D-glucosamine 6-phosphate + (R)-lactate [RHEA:26410]
Member: UDP-N-acetylmuramate L-alanyl-gamma-D-glutamyl-meso-2,6-diaminoheptanedioate ligase (EC 6.3.2.45). Genes: mpl (AJE_12975, H3ZGU5)
  UDP-N-acetyl-alpha-D-muramate + L-alanyl-gamma-D-glutamyl-meso-2,6-diaminopimelate + ATP = UDP-N-acetyl-alpha-D-muramoyl-L-alanyl-gamma-D-glutamyl-meso-2,6-diaminopimelate + ADP + phosphate + H(+) [RHEA:29563]

Pathway: peptidoglycan recycling (cell wall biogenesis) in Alishewanella jeotgali KCTC 22429.
